Phospholipid metabolism in Enterococcus aquimarinus

Class: Lipid metabolism. Proteins placed by automatic annotation (unreviewed entries).

Member: acyl phosphate:glycerol-3-phosphate acyltransferase (EC 2.3.1.275). Genes: plsY (RU93_GL000425, A0A1L8QR16)
  an acyl phosphate + sn-glycerol 3-phosphate = a 1-acyl-sn-glycero-3-phosphate + phosphate [RHEA:34075]
Member: phosphate acyltransferase (EC 2.3.1.274). Genes: plsX (RU93_GL001034, A0A1L8QWC3)
  a fatty acyl-[ACP] + phosphate = an acyl phosphate + holo-[ACP] [RHEA:42292]
